Organism: Roseicyclus mahoneyensis. Proteins placed by automatic annotation (unreviewed entries).

Sub-pathway: dimethylallyl diphosphate from (2E)-4-hydroxy-3-methylbutenyl diphosphate
Step 1 of 1: 4-hydroxy-3-methylbut-2-enyl diphosphate reductase (EC 1.17.7.4). Genes: ispH (C7455_105146, A0A316GGN1)
  isopentenyl diphosphate + 2 oxidized [2Fe-2S]-[ferredoxin] + H2O = (2E)-4-hydroxy-3-methylbut-2-enyl diphosphate + 2 reduced [2Fe-2S]-[ferredoxin] + 2 H(+) [RHEA:24488]
  dimethylallyl diphosphate + 2 oxidized [2Fe-2S]-[ferredoxin] + H2O = (2E)-4-hydroxy-3-methylbut-2-enyl diphosphate + 2 reduced [2Fe-2S]-[ferredoxin] + 2 H(+) [RHEA:24825]

Sub-pathway: dimethylallyl diphosphate from isopentenyl diphosphate
Step 1 of 1: isopentenyl-diphosphate Delta-isomerase (EC 5.3.3.2). Genes: idi (C7455_102247, A0A316GKC9)
  isopentenyl diphosphate = dimethylallyl diphosphate [RHEA:23284]

Pathway: dimethylallyl diphosphate biosynthesis (isoprenoid biosynthesis) in Roseicyclus mahoneyensis.
